Pathway: Focal adhesion - Rissa tridactyla (black-legged kittiwake)
KEGG pathway rtd04510
Organism: Rissa tridactyla (black-legged kittiwake) (Eukaryotes > Animals > Birds > other Neoaves)
Derived from the reference map by orthology, which does not show that the pathway is active here.
Class: Cellular Processes > Cellular community - eukaryotes

Interactions and regulation (reference wiring, genes placed by orthology):
* Key: -> activation, -| inhibition, => induced expression, =| repressed expression, --- binding, -+- dissociation, ..> indirect effect, -/- lost interaction, ... state change.
* VWF group (VWF, THBS1, COMP, THBS3, THBS4, THBS2, LAMC1, LAMB1, LAMA1, LAMA2, FN1, COL1A2, COL1A1, COL2A1, COL4A3, COL4A4, COL4A6, COL4A5, COL4A2, COL4A1, COL6A6, COL6A3, COL6A2, COL6A1, COL9A1, COL9A3, COL9A2, LAMA3, LAMA5, LAMA4, LAMB3, LAMB4, LAMC2, LAMC3, CHAD, RELN, SPP1, VTN, TNR, TNC, IBSP, 128905102 [COL6A], 128901606 [TN]) -> the complex of ITGB1 group (ITGB1, ITGB3, ITGB4, ITGB5, ITGB6, ITGB8) + ITGA2B group (ITGA2B, ITGA1, ITGA2, ITGA3, ITGA4, ITGA6, ITGAV, ITGA7, ITGA8, ITGA9, ITGA10, ITGA11)
* FLNB/128903160 [FLNA] --- the complex of ITGB1 group + ITGA2B group
* ZYX --- ACTN4/ACTN1; ACTB/ACTG1/128915049 [ACTB_G1]
* ACTN4/ACTN1 --- the complex of ITGB1 group + ITGA2B group
* EMP2 --- ITGB1 group
* ITGB1 group --- CAV1/CAV2/CAV3; PRKCA/PRKCB/128903859 [PRKCG]
* ITGB1 group -> SRC; PTK2
* CAV1/CAV2/CAV3 -> FYN
* FYN -> SHC1 group (SHC1, SHC2, SHC3, SHC4) (phosphorylation)
* SHC1 group -> GRB2
* GRB2 -> SOS1/SOS2
* SOS1/SOS2 -> HRAS
* HRAS -> PIK3CB group (PIK3CB, PIK3CA, PIK3CD, PIK3R2, PIK3R1, PIK3R3); RAF1
* PIK3CB group is linked to ILK, PDPK1, AKT2/AKT3/AKT1 and VAV1/VAV3/VAV2 via Phosphatidylinositol-3,4,5-trisphosphate
* PDPK1 phosphorylates AKT2/AKT3/AKT1
* AKT2/AKT3/AKT1 -| GSK3B (phosphorylation)
* GSK3B -| CTNNB1 (phosphorylation)
* CTNNB1 => CCND1/CCND2/CCND3
* ILK --- PXN
* ILK phosphorylates AKT2/AKT3/AKT1
* PXN --- the complex of ITGB1 group + ITGA2B group; VCL; PARVG/PARVB/PARVA
* PXN ..> ACTB/ACTG1/128915049 [ACTB_G1]
* PARVG/PARVB/PARVA --- the complex of ITGB1 group + ITGA2B group; ILK; ACTB/ACTG1/128915049 [ACTB_G1]
* VCL --- ACTN4/ACTN1; TLN1/TLN2; ACTB/ACTG1/128915049 [ACTB_G1]
* TLN1/TLN2 --- the complex of ITGB1 group + ITGA2B group
* VAV1/VAV3/VAV2 -> RAC1/RAC2/RAC3
* RAC1/RAC2/RAC3 -> PAK1 group (PAK1, PAK2, PAK3, PAK4, PAK5, PAK6)
* RAC1/RAC2/RAC3 ..> MAPK10/MAPK8/MAPK9 (phosphorylation)
* RAC1/RAC2/RAC3 -> ACTB/ACTG1/128915049 [ACTB_G1] (indirect effect)
* PAK1 group phosphorylates RAF1 and MAP2K1
* PAK1 group -| MYLK4 group (MYLK4, MYLK3, MYLK, MYLK2, 128919289 [MYLK]) (phosphorylation)
* MYLK4 group -> MYL2 group (MYL2, MYL7, MYL9, MYL10, MYL12B, 128905677 [MYL12]) (phosphorylation)
* MYL2 group -> ACTB/ACTG1/128915049 [ACTB_G1]
* RAF1 phosphorylates MAP2K1
* MAP2K1 phosphorylates MAPK1
* MAPK1 phosphorylates BCL2
* MAPK10/MAPK8/MAPK9 phosphorylates JUN
* JUN => CCND1/CCND2/CCND3
* PRKCA/PRKCB/128903859 [PRKCG] -> PTK2 (phosphorylation)
* PTK2 -> PIK3CB group; GRB2
* PTK2 phosphorylates SRC, RASGRF1 and BCAR1
* PTK2 -> SHC1 group; PXN (phosphorylation)
* PTK2 ..> CAPN2
* RASGRF1 -> RHOA
* RHOA -> ROCK1/ROCK2; PIP5K1C/PIP5K1A/PIP5K1B
* ROCK1/ROCK2 phosphorylates MYL2 group
* ROCK1/ROCK2 -| PPP1CB group (PPP1CB, PPP1CA, PPP1CC, PPP1R12A, PPP1R12B) (phosphorylation)
* PPP1CB group -| MYL2 group (dephosphorylation)
* PIP5K1C/PIP5K1A/PIP5K1B is linked to VCL and ACTB/ACTG1/128915049 [ACTB_G1] via 1-Phosphatidyl-D-myo-inositol 4,5-bisphosphate
* SRC phosphorylates ARHGAP35/ARHGAP5
* ARHGAP35/ARHGAP5 -| RHOA
* CAPN2 -| TLN1/TLN2
* BCAR1 -> CRK/CRKL
* CRK/CRKL -> DOCK1; RAPGEF1; PXN
* RAPGEF1 -> RAP1A/RAP1B
* RAP1A/RAP1B -> MAPK10/MAPK8/MAPK9; BRAF
* BRAF phosphorylates MAP2K1
* DOCK1 -> RAC1/RAC2/RAC3
* PTEN -| PTK2 (dephosphorylation)
* PTEN -| Phosphatidylinositol-3,4,5-trisphosphate (dephosphorylation)
* Phosphatidylinositol-3,4,5-trisphosphate -> ILK; PDPK1; AKT2/AKT3/AKT1
* CDC42 -> PAK1 group
* CDC42 -> ACTB/ACTG1/128915049 [ACTB_G1]; RAC1/RAC2/RAC3 (indirect effect)
* EGF group (EGF, PDGFA, PDGFB, VEGFA, PGF, VEGFD, VEGFC, PDGFD, PDGFC, IGF1, HGF) -> EGFR group (EGFR, PDGFRA, ERBB2, IGF1R, PDGFRB, FLT1, FLT4, KDR, MET, 128914501 [FLT1])
* EGFR group -> SHC1 group; PTK2; PIK3CB group
* EMP1 --- EGFR group

Genes:
* PIP5K1C (128900631): phosphatidylinositol 4-phosphate 5-kinase type-1 gamma isoform X1 [K00889; EC 2.7.1.68]
* PIP5K1A (128901053): phosphatidylinositol 4-phosphate 5-kinase type-1 alpha isoform X1 [K00889; EC 2.7.1.68]
* PIP5K1B (128902533): phosphatidylinositol 4-phosphate 5-kinase type-1 beta isoform X1 [K00889; EC 2.7.1.68]
* MYLK4 (128905738): myosin light chain kinase family member 4 isoform X1 [K00907; EC 2.7.11.18]
* MYLK3 (128908823): myosin light chain kinase 3 isoform X1 [K00907; EC 2.7.11.18]
* MYLK (128913158): myosin light chain kinase, smooth muscle isoform X1 [K00907; EC 2.7.11.18]
* MYLK2 (128916803): myosin light chain kinase 2, skeletal/cardiac muscle [K00907; EC 2.7.11.18]
* 128919289: myosin light chain kinase, smooth muscle-like isoform X1 [K00907; EC 2.7.11.18]
* PIK3CB (128911358): phosphatidylinositol 4,5-bisphosphate 3-kinase catalytic subunit beta isoform [K00922; EC 2.7.1.153]
* PIK3CA (128911807): phosphatidylinositol 4,5-bisphosphate 3-kinase catalytic subunit alpha isoform isoform X1 [K00922; EC 2.7.1.153]
* PIK3CD (128918276): phosphatidylinositol 4,5-bisphosphate 3-kinase catalytic subunit delta isoform isoform X1 [K00922; EC 2.7.1.153]
* PTEN (128910773): phosphatidylinositol 3,4,5-trisphosphate 3-phosphatase and dual-specificity protein phosphatase PTEN isoform X1 [K01110; EC 3.1.3.16, 3.1.3.48, 3.1.3.67]
* CTNNB1 (128905175): catenin beta-1 isoform X1 [K02105]
* BCL2 (128905627): apoptosis regulator Bcl-2 [K02161]
* PIK3R2 (128900619): phosphoinositide-3-kinase regulatory subunit alpha/beta/delta [K02649]
* PIK3R1 (128902186): phosphoinositide-3-kinase regulatory subunit alpha/beta/delta [K02649]
* PIK3R3 (128913752): phosphoinositide-3-kinase regulatory subunit alpha/beta/delta [K02649]
* PRKCA (128917842): protein kinase C alpha type isoform X1 [K02677; EC 2.7.11.13]
* HRAS (128908943): GTPase HRas [K02833]
* GSK3B (128917695): glycogen synthase kinase-3 beta isoform X1 [K03083; EC 2.7.11.26]
* SOS1 (128907988): son of sevenless [K03099]
* SOS2 (128908624): son of sevenless [K03099]
* CAPN2 (128906890): calpain-2 catalytic subunit isoform X1 [K03853; EC 3.4.22.53]
* VWF (128917327): von Willebrand factor [K03900]
* RASGRF1 (128915240): Ras-specific guanine nucleotide-releasing factor 1 [K04349]
* RAP1A (128900238): Ras-related protein Rap-1A [K04353]
* EGF (128910553): epidermal growth factor [K04357]
* PDGFA (128913970): platelet-derived growth factor subunit A [K04359]
* EGFR (128904866): epidermal growth factor receptor isoform X1 [K04361; EC 2.7.10.1]
* PDGFRA (128910230): platelet-derived growth factor receptor alpha [K04363; EC 2.7.10.1]
* GRB2 (128917872): growth factor receptor-bound protein 2 [K04364]
* BRAF (128904588): serine/threonine-protein kinase B-raf isoform X1 [K04365; EC 2.7.11.1]
* RAF1 (128915881): RAF proto-oncogene serine/threonine-protein kinase isoform X1 [K04366; EC 2.7.11.1]
* MAP2K1 (128914576): dual specificity mitogen-activated protein kinase kinase 1 [K04368; EC 2.7.12.2]
* MAPK1 (128917291): mitogen-activated protein kinase 1 [K04371; EC 2.7.11.24]
* RAC1 (128914401): ras-related C3 botulinum toxin substrate 1 [K04392]
* CDC42 (128918259): cell division control protein 42 homolog [K04393]
* PAK1 (128905954): serine/threonine-protein kinase PAK 1 [K04409; EC 2.7.11.1]
* PAK2 (128911942): serine/threonine-protein kinase PAK 2 [K04410; EC 2.7.11.1]
* 128903160: LOW QUALITY PROTEIN: filamin-A-like [K04437]
* CRK (128912254): C-crk adapter molecule crk [K04438]
* CRKL (128917046): C-crk adapter molecule crk [K04438]
* MAPK10 (128910018): mitogen-activated protein kinase 10 isoform X1 [K04440; EC 2.7.11.24]
* MAPK8 (128910848): mitogen-activated protein kinase 8 isoform X1 [K04440; EC 2.7.11.24]
* MAPK9 (128916060): mitogen-activated protein kinase 9 isoform X1 [K04440; EC 2.7.11.24]
* JUN (128913682): transcription factor AP-1 [K04448]
* AKT2 (128903863): RAC-beta serine/threonine-protein kinase [K04456; EC 2.7.11.1]
* AKT3 (128906600): RAC-gamma serine/threonine-protein kinase isoform X1 [K04456; EC 2.7.11.1]
* AKT1 (128908904): RAC-alpha serine/threonine-protein kinase isoform X1 [K04456; EC 2.7.11.1]
* CCND1 (128908362): G1/S-specific cyclin-D1 [K04503]
* RHOA (128915830): transforming protein RhoA [K04513]
* ROCK1 (128904857): rho-associated protein kinase 1 isoform X1 [K04514; EC 2.7.11.39]
* COMP (128900493): cartilage oligomeric matrix protein [K04659]
* THBS3 (128900847): thrombospondin-3 [K04659]
* THBS4 (128902451): thrombospondin-4 isoform X1 [K04659]
* THBS2 (128907791): thrombospondin-2 isoform X1 [K04659]
* XIAP (128914776): E3 ubiquitin-protein ligase XIAP isoform X1 [K04725; EC 2.3.2.27]
* ERBB2 (128919329): receptor tyrosine-protein kinase erbB-2 [K05083; EC 2.7.10.1]
* IGF1R (128915086): insulin-like growth factor 1 receptor isoform X1 [K05087; EC 2.7.10.1]
* PDGFRB (128916197): platelet-derived growth factor receptor beta [K05089; EC 2.7.10.1]
* 128914501: vascular endothelial growth factor receptor kdr-like isoform X1 [K05096; EC 2.7.10.1]
* FLT1 (128916938): vascular endothelial growth factor receptor 1 isoform X1 [K05096; EC 2.7.10.1]
* FLT4 (128916173): vascular endothelial growth factor receptor 3 isoform X1 [K05097; EC 2.7.10.1]
* KDR (128910345): vascular endothelial growth factor receptor 2 isoform X1 [K05098; EC 2.7.10.1]
* MET (128911820): hepatocyte growth factor receptor [K05099; EC 2.7.10.1]
* VEGFA (128907271): vascular endothelial growth factor A [K05448]
* VEGFD (128904279): vascular endothelial growth factor C/D [K05449]
* VEGFC (128909932): vascular endothelial growth factor C/D [K05449]
* PDGFD (128901348): platelet derived growth factor C/D [K05450]
* PDGFC (128910506): platelet derived growth factor C/D [K05450]
* IGF1 (128913956): insulin-like growth factor 1 [K05459]
* HGF (128904147): hepatocyte growth factor [K05460]
* LAMC1 (128913349): laminin, gamma 1 [K05635]
* LAMB1 (128910464): laminin, beta 1 [K05636]
* LAMA1 (128905147): laminin, alpha 1/2 [K05637]
* LAMA2 (128907979): laminin, alpha 1/2 [K05637]
* ACTB (128913829): actin, cytoplasmic 1 [K05692]
* 128915049: actin, cytoplasmic type 5 isoform X1 [K05692]
* ACTG1 (128917918): actin, cytoplasmic 2 isoform X1 [K05692]
* ACTN4 (128903901): LOW QUALITY PROTEIN: alpha-actinin-4 [K05699]
* ACTN1 (128908492): alpha-actinin-1 isoform X1 [K05699]
* VCL (128911663): vinculin isoform X1 [K05700]
* FYN (128906782): tyrosine-protein kinase Fyn isoform X1 [K05703; EC 2.7.10.2]
* SRC (128916657): proto-oncogene tyrosine-protein kinase Src [K05704; EC 2.7.10.2]
* FN1 (128912526): fibronectin isoform X1 [K05717]
* ITGB1 (128904760): integrin beta-1 isoform X1 [K05719]
* PTK2 (128905630): focal adhesion kinase 1 isoform X1 [K05725; EC 2.7.10.2]
* BCAR1 (128909361): breast cancer anti-estrogen resistance 1 [K05726]
* VAV1 (128901478): guanine nucleotide exchange factor VAV [K05730]
* VAV3 (128913549): guanine nucleotide exchange factor VAV [K05730]
* VAV2 (128917445): guanine nucleotide exchange factor VAV [K05730]
* ARHGAP35 (128901620): glucocorticoid receptor DNA-binding factor 1 [K05732]
* PAK3 (128914974): serine/threonine-protein kinase PAK 3 isoform X1 [K05733; EC 2.7.11.1]
* PAK4 (128901637): serine/threonine-protein kinase PAK 4 isoform X1 [K05734; EC 2.7.11.1]
* PAK6 (128908473): serine/threonine-protein kinase PAK 6 [K05735; EC 2.7.11.1]
* PAK5 (128907022): serine/threonine-protein kinase PAK 5 [K05736; EC 2.7.11.1]
* PXN (128917076): paxillin isoform X1 [K05760]
* COL1A2 (128906011): collagen type I alpha [K06236]
* COL1A1 (128919400): collagen type I alpha [K06236]
* COL4A3 (128911035): LOW QUALITY PROTEIN: collagen alpha-3(IV) chain [K06237]
* COL4A4 (128911038): collagen alpha-4(IV) chain [K06237]
* COL4A6 (128914735): collagen alpha-6(IV) chain [K06237]
* COL4A5 (128914736): collagen alpha-5(IV) chain [K06237]
* COL4A2 (128919102): collagen alpha-2(IV) chain isoform X1 [K06237]
* COL4A1 (128919120): collagen alpha-1(IV) chain isoform X1 [K06237]
* COL6A6 (128905101): collagen alpha-6(VI) chain [K06238]
* 128905102: LOW QUALITY PROTEIN: collagen alpha-4(VI) chain-like [K06238]
* COL6A3 (128912379): collagen alpha-3(VI) chain isoform X1 [K06238]
* COL6A2 (128912897): collagen alpha-2(VI) chain isoform X1 [K06238]
* COL6A1 (128912936): collagen alpha-1(VI) chain [K06238]
* LAMA3 (128905054): laminin, alpha 3/5 [K06240]
* LAMA5 (128916482): laminin, alpha 3/5 [K06240]
* LAMA4 (128906909): laminin, alpha 4 [K06241]
* LAMB3 (128900429): laminin, beta 3 [K06244]
* LAMB4 (128904133): laminin, beta 4 [K06245]
* LAMC2 (128913350): laminin, gamma 2 [K06246]
* LAMC3 (128917720): laminin, gamma 3 [K06247]
* CHAD (128917865): chondroadherin [K06248]
* RELN (128912572): reelin [K06249; EC 3.4.21.-]
* SPP1 (128909826): secreted phosphoprotein 1 [K06250]
* VTN (128912509): vitronectin [K06251]
* 128901606: tenascin [K06252]
* TNR (128913931): tenascin [K06252]
* TNC (128917665): tenascin [K06252]
* IBSP (128909825): integrin binding sialoprotein [K06253]
* PPP1CB (128907098): serine\/threonine-protein phosphatase PP1-beta catalytic subunit [K06269; EC 3.1.3.16]
* PPP1CA (128909411): serine\/threonine-protein phosphatase PP1-alpha catalytic subunit [K06269; EC 3.1.3.16]
* PPP1CC (128917183): serine\/threonine-protein phosphatase PP1-gamma catalytic subunit [K06269; EC 3.1.3.16]
* PPP1R12A (128904367): protein phosphatase 1 regulatory subunit 12A isoform X1 [K06270]
* TLN1 (128902485): talin-1 [K06271]
* TLN2 (128914472): talin-2 isoform X1 [K06271]
* ILK (128909839): integrin-linked protein kinase isoform X1 [K06272; EC 2.7.11.1]
* ZYX (128919466): zyxin [K06273]
* PARVG (128900377): gamma-parvin [K06275]
* PARVB (128905822): beta-parvin isoform X1 [K06275]
* PARVA (128909054): alpha-parvin [K06275]
* PDPK1 (128914374): 3-phosphoinositide-dependent protein kinase 1 isoform X1 [K06276; EC 2.7.11.1]
* RAPGEF1 (128917404): Rap guanine nucleotide exchange factor 1 [K06277]
* CAV1 (128902422): caveolin 1 [K06278]
* SHC1 (128900875): SHC-transforming protein 1 [K06279]
* ITGA2B (128919339): LOW QUALITY PROTEIN: integrin alpha-IIb [K06476]
* ITGA1 (128902252): integrin alpha-1 isoform X1 [K06480]
* ITGA2 (128903131): integrin alpha-2 [K06481]
* ITGA3 (128919347): LOW QUALITY PROTEIN: integrin alpha-3 [K06482]
* ITGA4 (128912630): integrin alpha-4 isoform X1 [K06483]
* ITGA6 (128912731): integrin alpha-6 isoform X1 [K06485]
* ITGAV (128912673): integrin alpha-V [K06487]
* ITGB3 (128919408): integrin beta-3 [K06493]
* ITGB4 (128918110): integrin beta-4 isoform X1 [K06525]
* ITGA7 (128903167): integrin alpha-7 isoform X1 [K06583]
* ITGA8 (128905365): integrin alpha 8 [K06584]
* ITGA9 (128905197): integrin alpha 9 [K06585]
* ITGA10 (128900933): integrin alpha 10 [K06586]
* ITGA11 (128914782): integrin alpha 11 [K06587]
* ITGB5 (128912875): integrin beta 5 [K06588]
* ITGB6 (128912262): integrin beta-6 [K06589]
* ITGB8 (128906090): integrin beta-8 [K06591]
* RAP1B (128911066): ras-related protein Rap-1b isoform X1 [K07836]
* RAC2 (128904055): Ras-related C3 botulinum toxin substrate 2 [K07860]
* RAC3 (128917830): Ras-related C3 botulinum toxin substrate 3 [K07861]
* COL9A1 (128907220): collagen type IX alpha [K08131]
* COL9A3 (128916832): collagen type IX alpha [K08131]
* COL9A2 (128918930): collagen type IX alpha [K08131]
* CCND2 (128916624): G1/S-specific cyclin-D2 [K10151]
* CCND3 (128900226): G1/S-specific cyclin-D3 [K10152]
* MYL2 (128917078): myosin regulatory light chain 2, ventricular/cardiac muscle isoform [K10351]
* PPP1R12B (128900369): protein phosphatase 1 regulatory subunit 12B isoform X1 [K12329]
* MYL7 (128900146): myosin regulatory light chain 7 [K12754]
* MYL9 (128916761): myosin regulatory light polypeptide 9 [K12755]
* MYL10 (128913119): myosin regulatory light chain 10 [K12756]
* 128905677: myosin regulatory light chain 2, smooth muscle minor isoform-like [K12757]
* MYL12B (128905690): myosin regulatory light chain 12B isoform X1 [K12757]
* CAV2 (128904152): caveolin 2 [K12958]
* CAV3 (128915696): caveolin 3 [K12959]
* DOCK1 (128911598): dedicator of cytokinesis protein 1 [K13708]
* ARHGAP5 (128908417): Rho GTPase-activating protein 5 [K13709]
* BIRC2 (128904206): baculoviral IAP repeat-containing protein 2 isoform X1 [K16060]
* THBS1 (128909334): thrombospondin 1 [K16857]
* PGF (128909541): placenta growth factor [K16859]
* PDGFB (128902822): platelet-derived growth factor subunit B [K17386]
* ROCK2 (128906645): rho-associated protein kinase 2 isoform X1 [K17388; EC 2.7.11.39]
* SHC2 (128900700): SHC-transforming protein 2 [K17447]
* SHC3 (128902647): SHC-transforming protein 3 [K17448]
* SHC4 (128915243): SHC-transforming protein 4 [K17449]
* PRKCB (128913847): protein kinase C beta type isoform X1 [K19662; EC 2.7.11.13]
* 128903859: LOW QUALITY PROTEIN: protein kinase C gamma type-like [K19663; EC 2.7.11.13]
* COL2A1 (128901212): collagen type II alpha [K19719]
* EMP1 (128904497): epithelial membrane protein 1 [K26255]
* EMP2 (128914113): epithelial membrane protein 2 [K26256]
* FLNB (128915525): filamin-B [K27392]
